A KEGG organism pathway
Organism: Beijerinckiaceae bacterium RH AL1 (Prokaryotes > Bacteria > Alphaproteobacteria > unclassified Beijerinckiaceae)
Derived from the reference map by orthology, which does not show that the pathway is active here.

[Reaction sequence 1 (genes listed for only part of it)]
Step 1: D-Glucose 1-phosphate => ADP-glucose. ATP + D-Glucose 1-phosphate <=> Diphosphate + ADP-glucose (R00948, EC 2.7.7.27). Catalysed by glucose-1-phosphate adenylyltransferase: glgC (RHAL1_02986).
Step 2: ADP-glucose => Amylose. Reaction R02421. No gene is listed for this step.
Step 3: Amylose <=> Starch (R02110, EC 2.4.1.18). Catalysed by 1,4-alpha-glucan branching enzyme: glgB (RHAL1_02680).
Step 4: Starch => Maltodextrin. Starch + n H2O <=> (n+1) Maltodextrin (R11261, EC 3.2.1.68). Catalysed by isoamylase: glgX_1 (RHAL1_01897), glgX_2 (RHAL1_02685), glgX_3 (RHAL1_03561), iam (RHAL1_03936).
Step 5: Maltodextrin <=> 1-alpha-D-[(1->4)-alpha-D-Glucosyl](n-1)-alpha-D-glucopyranoside. Reaction R01824. No gene is listed for this step.
Step 6: 1-alpha-D-[(1->4)-alpha-D-Glucosyl](n-1)-alpha-D-glucopyranoside => alpha,alpha-Trehalose. 1-alpha-D-[(1->4)-alpha-D-Glucosyl](n-1)-alpha-D-glucopyranoside + H2O <=> alpha,alpha-Trehalose + Maltodextrin (R11256, EC 3.2.1.141). Catalysed by maltooligosyltrehalose trehalohydrolase: treZ (RHAL1_02684).

[Reaction sequence 2]
Step 1: Starch => D-Glucose 1-phosphate. Starch + Orthophosphate <=> Amylose + D-Glucose 1-phosphate (R02111, EC 2.4.1.1). Catalysed by glycogen phosphorylase: glgP (RHAL1_03641); 4-alpha-glucanotransferase: RHAL1_02683.
Step 2: D-Glucose 1-phosphate <=> D-Glucose 6-phosphate (R08639, EC 5.4.2.2). Catalysed by phosphoglucomutase: pgm (RHAL1_02979); phosphomannomutase / phosphoglucomutase: RHAL1_02737.

[Further reactions]
  D-Glucose 1-phosphate => UDP-glucose. UTP + D-Glucose 1-phosphate <=> Diphosphate + UDP-glucose (R00289, EC 2.7.7.9). Catalysed by UTP--glucose-1-phosphate uridylyltransferase: exoN (RHAL1_03599).
  D-Glucose 1-phosphate => CDP-glucose. CTP + D-Glucose 1-phosphate <=> Diphosphate + CDP-glucose (R00956, EC 2.7.7.33). Catalysed by glucose-1-phosphate cytidylyltransferase: rfbF (RHAL1_00378).
  D-Glucose => D-Glucose 6-phosphate. ATP + D-Glucose <=> ADP + D-Glucose 6-phosphate (R00299, EC 2.7.1.2). Catalysed by glucokinase: RHAL1_02883.
  D-Glucose 6-phosphate <=> D-Fructose 6-phosphate (R00771, EC 5.3.1.9). Catalysed by glucose-6-phosphate isomerase: pgi (RHAL1_00078).
  UDP-glucose + D-Glucose 6-phosphate => alpha,alpha'-Trehalose 6-phosphate. UDP-glucose + alpha-D-Glucose 6-phosphate <=> UDP + alpha,alpha'-Trehalose 6-phosphate (R02737, EC 2.4.1.15). Catalysed by trehalose 6-phosphate synthase: otsA (RHAL1_02686).
  alpha,alpha'-Trehalose 6-phosphate => alpha,alpha-Trehalose. alpha,alpha'-Trehalose 6-phosphate + H2O <=> alpha,alpha-Trehalose + Orthophosphate (R02778, EC 3.1.3.12). Catalysed by trehalose 6-phosphate phosphatase: otsB (RHAL1_01965).
  D-Glucose 1-phosphate + ADP-glucose => alpha-Maltose 1-phosphate. ADP-glucose + D-Glucose 1-phosphate <=> ADP + alpha-Maltose 1-phosphate (R11530, EC 2.4.1.342). Catalysed by alpha-maltose-1-phosphate synthase: glgM (RHAL1_02987).
  alpha-Maltose 1-phosphate => Amylose. alpha-Maltose 1-phosphate + Amylose(n) <=> Orthophosphate + Amylose(n+2) (R09994, EC 2.4.99.16). Catalysed by starch synthase (maltosyl-transferring): glgE (RHAL1_02682).
  Cellobiose => D-Glucose. Cellobiose + H2O <=> 2 D-Glucose (R00306, EC 3.2.1.21). Catalysed by beta-glucosidase: RHAL1_01180, RHAL1_01813.
  Cellodextrin => Cellobiose + D-Glucose. Cellodextrin + (n-2) H2O <=> (n-2) D-Glucose + Cellobiose (R02887, EC 3.2.1.21). Catalysed by beta-glucosidase: RHAL1_01180, RHAL1_01813.
  Starch <=> Dextrin + Maltose (R02112, EC 3.2.1.1). Catalysed by maltose alpha-D-glucosyltransferase / alpha-amylase: treS (RHAL1_02681).
  Maltose => D-Glucose. Maltose + H2O <=> 2 D-Glucose (R00028, EC 3.2.1.20). Catalysed by alpha-glucosidase: aglA_1 (RHAL1_02961).
  Maltose <=> alpha,alpha-Trehalose (R01557, EC 5.4.99.16). Catalysed by maltose alpha-D-glucosyltransferase / alpha-amylase: treS.
  Maltose => D-Glucose + Amylose. Amylose + n D-Glucose <=> n Maltose (R05196, EC 2.4.1.25). Catalysed by 4-alpha-glucanotransferase: RHAL1_02683.
  Maltodextrin => Maltose. Maltodextrin + H2O <=> Maltose (R11262, EC 3.2.1.1). Catalysed by maltose alpha-D-glucosyltransferase / alpha-amylase: treS.
  Sucrose => D-Glucose + D-Fructose. Sucrose + H2O <=> D-Fructose + D-Glucose (R00801, EC 3.2.1.20). Catalysed by alpha-glucosidase: aglA_1.
  D-Fructose => D-Fructose 6-phosphate. ATP + D-Fructose <=> ADP + D-Fructose 6-phosphate (R00760, EC 2.7.1.4). Catalysed by fructokinase: RHAL1_03874.
  UDP-glucose => Cellulose. UDP-glucose + Cellulose <=> UDP + Cellulose (R02889, EC 2.4.1.12). Catalysed by cellulose synthase (UDP-forming): RHAL1_00348.
  beta-D-Glucoside => D-Glucose. beta-D-Glucoside + H2O <=> D-Glucose + ROH (R03527, EC 3.2.1.21). Catalysed by beta-glucosidase: RHAL1_01180, RHAL1_01813.

This pathway is Starch and sucrose metabolism - Beijerinckiaceae bacterium RH AL1.
KEGG pathway bbar00500
Class: Metabolism > Carbohydrate metabolism
